Aminoacyl-tRNA biosynthesis in unclassified Ruminococcaceae (metagenomic species pangenome msp_1422)
Subsystem of Gut microbiome atlas model msp_1422, a genome-scale metabolic model of unclassified Ruminococcaceae (metagenomic species pangenome msp_1422). It holds 14 reactions.
The model file names no subsystems; reactions are grouped by the subsystem or pathway that their identifiers have in BiGG, VMH, KEGG or MetaCyc, so a group may be only a fragment of its pathway.

- ATP + H+ + L-Tyrosine + tRNA(Tyr) => PPi + AMP + L-Tyrosyl-tRNA(Tyr) in the cytosol. L-Tyrosine:tRNA(Tyr) ligase (AMP-forming) (EC 6.1.1.1), no gene assigned.
- ATP + L-Alanine + H+ + tRNA(Ala) => PPi + AMP + L-Alanyl-tRNA in the cytosol. L-Alanine:tRNA(Ala) ligase (AMP-forming) (EC 6.1.1.7), no gene assigned.
- ATP + L-Arginine + H+ + tRNA(Arg) => PPi + AMP + L-Arginyl-tRNA in the cytosol. L-Arginine:tRNA(Arg) ligase (AMP-forming) (EC 6.1.1.19), no gene assigned.
- ATP + H+ + L-Asparagine + tRNA(Asn) => PPi + AMP + Asn-tRNA(Asn) in the cytosol. L-Asparagine:tRNA(Asn) ligase (AMP-forming) (EC 6.1.1.22), no gene assigned.
- ATP + Glycine + H+ + tRNA(Gly) => PPi + AMP + Glycyl-tRNA(Gly) in the cytosol. Glycine:tRNA(Gly) ligase (AMP-forming) (EC 6.1.1.14), no gene assigned.
- ATP + H+ + L-Histidine + tRNA(His) => PPi + AMP + L-Histidyl-tRNA(His) in the cytosol. L-Histidine:tRNA(His) ligase (AMP-forming) (EC 6.1.1.21), no gene assigned.
- ATP + H+ + L-Isoleucine + tRNA(Ile) => PPi + AMP + L-Isoleucyl-tRNA(Ile) in the cytosol. L-Isoleucine:tRNA(Ile) ligase (AMP-forming) (EC 6.1.1.5), no gene assigned.
- ATP + H+ + L-Leucine + tRNA(Leu) => PPi + AMP + L-Leucyl-tRNA in the cytosol. L-Leucine:tRNA(Leu) ligase (AMP-forming) (EC 6.1.1.4), no gene assigned.
- ATP + L-Methionine + H+ + tRNA(Met) => PPi + AMP + L-Methionyl-tRNA in the cytosol. L-Methionine:tRNAMet ligase (AMP-forming) (EC 6.1.1.10), no gene assigned.
- ATP + L-Phenylalanine + H+ + tRNA(Phe) => PPi + AMP + L-Phenylalanyl-tRNA(Phe) in the cytosol. L-Phenylalanine:tRNA(Ala) ligase (AMP-forming) (EC 6.1.1.20), no gene assigned.
- ATP + L-Serine + tRNA(Ser) => PPi + AMP + L-Seryl-tRNA(Ser) in the cytosol. L-Serine:tRNA(Ser) ligase (AMP-forming) (EC 6.1.1.11), no gene assigned.
- ATP + L-Threonine + tRNA(Thr) => PPi + AMP + L-Threonyl-tRNA(Thr) in the cytosol. L-Threonine:tRNA(Thr) ligase (AMP-forming) (EC 6.1.1.3), no gene assigned.
- ATP + H+ + L-Valine + tRNA(Val) => PPi + AMP + L-Valyl-tRNA(Val) in the cytosol. L-Valine:tRNAVal ligase (AMP-forming) (EC 6.1.1.9), no gene assigned.
- ATP + L-Aspartate + H+ + tRNA(Asp) => PPi + AMP + L-Aspartyl-tRNA(Asp) in the cytosol. L-Aspartate:tRNA(Asp) ligase (AMP-forming) (EC 6.1.1.12, 6.1.1.23), no gene assigned.